Lus10032240.g targets
Linum usitatissimum, PlantRegMap

Method: promoter motif matches that lie in conserved elements or pass the FunTFBS conservation filter

Targets with a functional binding site (FunTFBS) (17):
Lus10027136.g, Lus10037432.g, Lus10014122.g, Lus10004891.g, Lus10032889.g, Lus10042591.g, Lus10004869.g, Lus10016625.g, Lus10039172.g, Lus10029555.g, Lus10021681.g, Lus10015509.g, Lus10001567.g, Lus10037147.g, Lus10034811.g, Lus10002101.g, Lus10037683.g
